Alanine, aspartate and glutamate metabolism in Desulfobulbus propionicus DSM 2032
Subsystem of KBase model GCF_000186885.1, a genome-scale metabolic model of Desulfobulbus propionicus DSM 2032. It holds 13 reactions and 25 genes.
The model file names no subsystems; reactions are grouped by the subsystem or pathway that their identifiers have in BiGG, VMH, KEGG or MetaCyc, so a group may be only a fragment of its pathway.

reaction | equation | compartment | EC | gene rule | PMID
Succinate-semialdehyde:NADP+ oxidoreductase | H2O + NADP + 4-Oxobutanoate → NADPH + Succinate + 2 H+ | cytosol | 1.2.1.16, 1.2.1.79 | DESPR_RS14205 | -
L-Aspartic acid:oxygen oxidoreductase (deaminating) | H2O + O2 + L-Aspartate → NH3 + H2O2 + Oxaloacetate | cytosol | 1.4.3.16, 1.4.3.2 | DESPR_RS16815 | -
L-Aspartate:2-oxoglutarate aminotransferase | 2-Oxoglutarate + L-Aspartate ⇌ L-Glutamate + Oxaloacetate | cytosol | 2.6.1.1 | DESPR_RS05205 and DESPR_RS02140 and DESPR_RS04560 and DESPR_RS04270 and DESPR_RS04870 | -
L-glutamine:D-fructose-6-phosphate isomerase (deaminating) | L-Glutamine + D-fructose-6-phosphate ⇌ L-Glutamate + D-Glucosamine phosphate | cytosol | 2.6.1.16 | DESPR_RS06575 | -
L-Glutamate:ammonia ligase (ADP-forming) | ATP + NH3 + L-Glutamate → ADP + Phosphate + L-Glutamine + H+ | cytosol | 6.3.1.2 | DESPR_RS01790 | -
L-Glutamine amidohydrolase | H2O + L-Glutamine → NH3 + L-Glutamate | cytosol | 3.5.1.2, 3.5.1.38, 6.3.5.4 | DESPR_RS04260 | -
L-Glutamate:NADP+ oxidoreductase (deaminating) | H2O + NADP + L-Glutamate ⇌ NADPH + NH3 + 2-Oxoglutarate + H+ | cytosol | 1.4.1.3, 1.4.1.4 | DESPR_RS13950 | -
L-Glutamate:NADP+ oxidoreductase (transaminating) | NADP + 2 L-Glutamate ⇌ NADPH + 2-Oxoglutarate + L-Glutamine + H+ | cytosol | 1.4.1.13 | DESPR_RS11480 and DESPR_RS14490 and DESPR_RS12005 and DESPR_RS14485 and DESPR_RS00275 and DESPR_RS04445 and DESPR_RS10595 and DESPR_RS09500 and DESPR_RS05630 and DESPR_RS06740 | -
L-Alanine:NAD+ oxidoreductase (deaminating) | H2O + NAD + L-Alanine ⇌ NADH + NH3 + Pyruvate + H+ | cytosol | 1.4.1.1 | DESPR_RS13590 | -
L-Citrulline:L-aspartate ligase (AMP-forming) | ATP + L-Aspartate + Citrulline ⇌ PPi + AMP + 2 H+ + L-Argininosuccinate | cytosol | 6.3.4.5 | DESPR_RS02535 | -
2-(Nomega-L-arginino)succinate arginine-lyase (fumarate-forming) | L-Argininosuccinate ⇌ L-Arginine + Fumarate | cytosol | 4.3.2.1 | DESPR_RS02540 | -
L-Aspartate ammonia-lyase | L-Aspartate ⇌ NH3 + Fumarate | cytosol | 3.5.1.38, 4.3.1.1 | DESPR_RS07985 | -
L-Aspartate:ammonia ligase (AMP-forming) | ATP + NH3 + L-Aspartate → PPi + AMP + 2 H+ + L-Asparagine | cytosol | 6.3.1.1, 6.3.5.4 | - | -

Genes: DESPR_RS14205, DESPR_RS16815, DESPR_RS02540, DESPR_RS06575, DESPR_RS01790, DESPR_RS04260, DESPR_RS13950, DESPR_RS13590, DESPR_RS05205, DESPR_RS02140, DESPR_RS04560, DESPR_RS04270, DESPR_RS04870, DESPR_RS02535, DESPR_RS11480, DESPR_RS14490, DESPR_RS12005, DESPR_RS14485, DESPR_RS00275, DESPR_RS04445, DESPR_RS10595, DESPR_RS09500, DESPR_RS05630, DESPR_RS06740, DESPR_RS07985